Pyridoxal 5'-phosphate salvage in Kaistella treverensis

Class: Cofactor metabolism. Proteins placed by automatic annotation (unreviewed entries).

Sub-pathway: pyridoxal 5'-phosphate from pyridoxine 5'-phosphate
Step 1 of 1: pyridoxal 5'-phosphate synthase (EC 1.4.3.5). Genes: pdxH (SAMN05421638_0086, A0A1I3JCV7)
  pyridoxine 5'-phosphate + O2 = pyridoxal 5'-phosphate + H2O2 [RHEA:15149]
  pyridoxamine 5'-phosphate + O2 + H2O = pyridoxal 5'-phosphate + H2O2 + NH4(+) [RHEA:15817]
